Organism: Capsicum annuum
Source: MapMan bin assignment (PLAZA 5.0)

Genes assigned to this bin (2):
- CAN.G410.32
- CAN.G251.10

MapMan bin: Protein biosynthesis > ribosome biogenesis > small ribosomal subunit (SSU) > SSU proteome > component RPS15
Identifier: 17.1.3.1.16
Parent bin: Protein biosynthesis > ribosome biogenesis > small ribosomal subunit (SSU) > SSU proteome
